Protein biosynthesis > aminoacyl-tRNA synthetase activities > arginine-tRNA ligase
Solanum lycopersicum, MapMan bin assignment (PLAZA 5.0)

Identifier: 17.2.2
Parent bin: Protein biosynthesis > aminoacyl-tRNA synthetase activities

Genes assigned to this bin (1):
- LOC101261392 (arginine--tRNA ligase, chloroplastic/mitochondrial)
